UMP biosynthesis via de novo pathway in Streptomyces botrytidirepellens

Class: Pyrimidine metabolism. Proteins placed by automatic annotation (unreviewed entries).

Sub-pathway: (S)-dihydroorotate from bicarbonate
Step 1 of 3: carbamoyl-phosphate synthase (glutamine-hydrolyzing) (EC 6.3.5.5); glutaminase (EC 3.5.1.2). Genes: carA (EEJ42_06455, A0A3M8WVE3)
  hydrogencarbonate + L-glutamine + 2 ATP + H2O = carbamoyl phosphate + L-glutamate + 2 ADP + phosphate + 2 H(+) [RHEA:18633]
  L-glutamine + H2O = L-glutamate + NH4(+) [RHEA:15889]
Step 2 of 3: aspartate carbamoyltransferase (EC 2.1.3.2). Genes: pyrB (EEJ42_06470, A0A3M8WXK7)
  carbamoyl phosphate + L-aspartate = N-carbamoyl-L-aspartate + phosphate + H(+) [RHEA:20013]
Step 3 of 3: dihydroorotase (EC 3.5.2.3). Genes: pyrC (EEJ42_06465, A0A3M8X171)
  (S)-dihydroorotate + H2O = N-carbamoyl-L-aspartate + H(+) [RHEA:24296]

Sub-pathway: orotate from (S)-dihydroorotate (quinone route)
Step 1 of 1: dihydroorotate dehydrogenase (quinone) (EC 1.3.5.2). Genes: pyrD (EEJ42_06445, A0A3M8WZK5)
  (S)-dihydroorotate + a quinone = orotate + a quinol [RHEA:30187]

Sub-pathway: UMP from orotate
Step 1 of 2: orotate phosphoribosyltransferase (EC 2.4.2.10). Genes: pyrE (EEJ42_20990, A0A3M8VYU7)
  orotidine 5'-phosphate + diphosphate = orotate + 5-phospho-alpha-D-ribose 1-diphosphate [RHEA:10380]
Step 2 of 2: orotidine-5'-phosphate decarboxylase (EC 4.1.1.23). Genes: pyrF (EEJ42_06440, A0A3M8WYK9)
  orotidine 5'-phosphate + H(+) = UMP + CO2 [RHEA:11596]
